Phytoene biosynthesis in Streptomyces corynorhini

Class: Carotenoid biosynthesis. Proteins placed by automatic annotation (unreviewed entries).

Other members. Genes: hpnD (DVH02_29470, A0A370AYK2), DVH02_23110 (A0A370B5B4)
